One subsystem of EMBL GEMs Arenibacter algicola SMS7, a genome-scale metabolic model of Arenibacter algicola SMS7: 3 reactions and 2 genes.
The model file names no subsystems; reactions are grouped by the subsystem or pathway that their identifiers have in BiGG, VMH, KEGG or MetaCyc, so a group may be only a fragment of its pathway.

- H+ [periplasm] + 3 Hydroxyphenylacetic acid [periplasm] -> H+ [cytosol] + 3 Hydroxyphenylacetic acid [cytosol]. HPA permease, encoded by WP_072864300.1.
- H+ + NADH + O2 + 3 Hydroxyphenylacetic acid -> H2O + NAD+ + 3-4-Dihydroxyphenylacetate in the cytosol. HPA monooxygenase (EC 1.14.14.9), no gene assigned.
- Phenylacetic acid [extracellular space] <-> Phenylacetic acid [periplasm]. Phenylacetic acid transport via outer membrane porin, encoded by WP_093977960.1.

Subsystem: Aromatic Acid Breakdown